Organism: Amedibacterium intestinale. Proteins placed by automatic annotation (unreviewed entries).

Sub-pathway: FMN from riboflavin (ATP route)
Step 1 of 1: riboflavin kinase (EC 2.7.1.26); FAD synthase (EC 2.7.7.2). Genes: ribF (Aargi30884_05520, A0A6N4TFW3)
  riboflavin + ATP = FMN + ADP + H(+) [RHEA:14357]
  FMN + ATP + H(+) = FAD + diphosphate [RHEA:17237]

Pathway: FMN biosynthesis (cofactor biosynthesis) in Amedibacterium intestinale.
